Menaquinone biosynthesis in Corynebacterium crudilactis

Class: Quinol/quinone metabolism. Proteins placed by automatic annotation (unreviewed entries).

Sub-pathway: menaquinol from 1,4-dihydroxy-2-naphthoate
Step 1 of 2: 1,4-dihydroxy-2-naphthoate polyprenyltransferase (EC 2.5.1.74). Genes: menA (ccrud_02350, A0A172QR58)
  an all-trans-polyprenyl diphosphate + 1,4-dihydroxy-2-naphthoate + H(+) = a 2-demethylmenaquinol + CO2 + diphosphate [RHEA:26478]
Step 2 of 2: demethylmenaquinone methyltransferase (EC 2.1.1.163). Genes: menG (ccrud_02450, A0A172QR61)
  a 2-demethylmenaquinol + S-adenosyl-L-methionine = a menaquinol + S-adenosyl-L-homocysteine + H(+) [RHEA:42640]

Not placed at a step:
Member: o-succinylbenzoate synthase (EC 4.2.1.113). Genes: menC (ccrud_02425, A0A172QR73)
  (1R,6R)-6-hydroxy-2-succinyl-cyclohexa-2,4-diene-1-carboxylate = 2-succinylbenzoate + H2O [RHEA:10196]
Member: 2-succinyl-5-enolpyruvyl-6-hydroxy-3-cyclohexene-1-carboxylic-acid synthase (EC 2.2.1.9). Genes: menD (ccrud_02430, A0A172QR94)
  isochorismate + 2-oxoglutarate + H(+) = 5-enolpyruvoyl-6-hydroxy-2-succinyl-cyclohex-3-ene-1-carboxylate + CO2 [RHEA:25593]
Member: 1,4-dihydroxy-2-naphthoyl-CoA synthase (EC 4.1.3.36). Genes: menB (ccrud_02410, A0A172QR59)
  2-succinylbenzoyl-CoA + H(+) = 1,4-dihydroxy-2-naphthoyl-CoA + H2O [RHEA:26562]
